Urate degradation in Varanus komodoensis

Class: Purine metabolism. Proteins placed by automatic annotation (unreviewed entries).

Sub-pathway: (S)-allantoin from urate
Step 1 of 3: factor independent urate hydroxylase (EC 1.7.3.3). Genes: ENSVKKG00000006887.1 (A0A8D2JCD5)
  urate + O2 + H2O = 5-hydroxyisourate + H2O2 [RHEA:21368]
